Pathway: Folate biosynthesis - Halobaculum sp. CBA1158
KEGG pathway hacb00790
Organism: Halobaculum sp. CBA1158 (Prokaryotes > Archaea > Methanobacteriota > Halobaculum)
Derived from the reference map by orthology, which does not show that the pathway is active here.
Class: Metabolism > Metabolism of cofactors and vitamins

## Molybdenum cofactor biosynthesis, GTP => molybdenum cofactor (module M00880, complete in this genome)
1) GTP => (8S)-3',8-Cyclo-7,8-dihydroguanosine 5'-triphosphate. GTP + S-Adenosyl-L-methionine + Reduced acceptor <=> (8S)-3',8-Cyclo-7,8-dihydroguanosine 5'-triphosphate + 5'-Deoxyadenosine + L-Methionine + Acceptor (R09394, EC 4.1.99.22). Catalysed by GTP 3',8-cyclase: moaA (Hbl1158_08410).
2) (8S)-3',8-Cyclo-7,8-dihydroguanosine 5'-triphosphate => Precursor Z. (8S)-3',8-Cyclo-7,8-dihydroguanosine 5'-triphosphate + H2O <=> Precursor Z + Diphosphate (R11372, EC 4.6.1.17). Catalysed by cyclic pyranopterin monophosphate synthase: moaC (Hbl1158_11145).
3) Precursor Z => Molybdopterin. Precursor Z + 2 Thiocarboxy-[sulfur-carrier protein] <=> Molybdopterin + 2 Sulfur-carrier protein (R09395, EC 2.8.1.12). Catalysed by molybdopterin synthase catalytic subunit: Hbl1158_14030.
4) Molybdopterin => Adenylated molybdopterin. ATP + Molybdopterin <=> Diphosphate + Adenylated molybdopterin (R09726, EC 2.7.7.75). Catalysed by molybdopterin adenylyltransferase: Hbl1158_12950.
5) Adenylated molybdopterin => Molybdoenzyme molybdenum cofactor. Adenylated molybdopterin + Molybdate <=> Molybdoenzyme molybdenum cofactor + AMP + H2O (R09735, EC 2.10.1.1). Catalysed by molybdopterin molybdotransferase: Hbl1158_13005, Hbl1158_13010.

## Further reactions
- 7,8-Dihydroneopterin => 6-(Hydroxymethyl)-7,8-dihydropterin. 7,8-Dihydroneopterin <=> Glycolaldehyde + 6-(Hydroxymethyl)-7,8-dihydropterin (R03504, EC 4.1.2.25). Catalysed by dihydroneopterin aldolase: Hbl1158_04970.
- 6-(Hydroxymethyl)-7,8-dihydropterin => 6-Hydroxymethyl-7,8-dihydropterin diphosphate. ATP + 6-(Hydroxymethyl)-7,8-dihydropterin <=> AMP + 6-Hydroxymethyl-7,8-dihydropterin diphosphate (R03503, EC 2.7.6.3). Catalysed by 2-amino-4-hydroxy-6-hydroxymethyldihydropteridine diphosphokinase: Hbl1158_09525.
- 6-(Hydroxymethyl)-7,8-dihydropterin => Dihydropteroate. 6-(Hydroxymethyl)-7,8-dihydropterin + 4-Aminobenzoate <=> Dihydropteroate + H2O (R03066, EC 2.5.1.15). Catalysed by dihydropteroate synthase: folP (Hbl1158_09520); dihydrofolate synthase / dihydropteroate synthase: folP (Hbl1158_07635).
- 6-Hydroxymethyl-7,8-dihydropterin diphosphate => Dihydropteroate. 6-Hydroxymethyl-7,8-dihydropterin diphosphate + 4-Aminobenzoate <=> Diphosphate + Dihydropteroate (R03067, EC 2.5.1.15). Catalysed by dihydropteroate synthase: folP; dihydrofolate synthase / dihydropteroate synthase: folP.
- Dihydropteroate => Dihydrofolate. ATP + Dihydropteroate + L-Glutamate <=> ADP + Orthophosphate + Dihydrofolate (R02237, EC 6.3.2.12). Catalysed by dihydrofolate synthase / dihydropteroate synthase: folP.
- Dihydrofolate <=> Tetrahydrofolate. Tetrahydrofolate + NAD+ <=> Dihydrofolate + NADH + H+ (R00936, EC 1.5.1.3). Catalysed by dihydrofolate reductase: Hbl1158_09585, Hbl1158_11530.
- Dihydrofolate <=> Tetrahydrofolate. Tetrahydrofolate + NADP+ <=> Dihydrofolate + NADPH + H+ (R00939, EC 1.5.1.3). Catalysed by dihydrofolate reductase: Hbl1158_09585, Hbl1158_11530.
- 7,8-Dihydroneopterin 3'-triphosphate => 6-Carboxy-5,6,7,8-tetrahydropterin. 7,8-Dihydroneopterin 3'-triphosphate + H2O <=> 6-Carboxy-5,6,7,8-tetrahydropterin + Acetaldehyde + Triphosphate (R09959, EC 4.1.2.50). Catalysed by 6-pyruvoyltetrahydropterin/6-carboxytetrahydropterin synthase: Hbl1158_01105.
- 7-Carboxy-7-carbaguanine => 7-Cyano-7-carbaguanine. 2 ATP + Ammonia + 7-Carboxy-7-carbaguanine <=> 2 AMP + 2 Diphosphate + 7-Cyano-7-carbaguanine (R09978, EC 6.3.4.20). Catalysed by 7-cyano-7-deazaguanine synthase: Hbl1158_09240.
- 7,8-Dihydroneopterin 3'-triphosphate => 6-Pyruvoyltetrahydropterin. 7,8-Dihydroneopterin 3'-triphosphate <=> 6-Pyruvoyltetrahydropterin + Triphosphate (R04286, EC 4.2.3.12). Catalysed by 6-pyruvoyltetrahydropterin/6-carboxytetrahydropterin synthase: Hbl1158_01105.
- GTP => 7,8-Dihydroneopterin 2',3'-cyclic phosphate. GTP + H2O <=> 7,8-Dihydroneopterin 2',3'-cyclic phosphate + Formate + Diphosphate (R10348, EC 3.5.4.39). Catalysed by GTP cyclohydrolase IV: mptA (Hbl1158_07095).
- Dihydrofolate <=> Folate. Dihydrofolate + NAD+ <=> Folate + NADH + H+ (R02235, EC 1.5.1.3). Catalysed by dihydrofolate reductase: Hbl1158_09585, Hbl1158_11530.
- Folate => Tetrahydrofolate. Tetrahydrofolate + 2 NAD+ <=> Folate + 2 NADH + 2 H+ (R00937, EC 1.5.1.3). Catalysed by dihydrofolate reductase: Hbl1158_09585, Hbl1158_11530.
- Folate => Tetrahydrofolate. Tetrahydrofolate + 2 NADP+ <=> Folate + 2 NADPH + 2 H+ (R00940, EC 1.5.1.3). Catalysed by dihydrofolate reductase: Hbl1158_09585, Hbl1158_11530.
- Dihydrofolate <=> Folate. Dihydrofolate + NADP+ <=> Folate + NADPH + H+ (R02236, EC 1.5.1.3). Catalysed by dihydrofolate reductase: Hbl1158_09585, Hbl1158_11530.
- 4a-Hydroxytetrahydrobiopterin => Dihydrobiopterin. 4a-Hydroxytetrahydrobiopterin <=> Dihydrobiopterin + H2O (R04734, EC 4.2.1.96). Catalysed by 4a-hydroxytetrahydrobiopterin dehydratase: Hbl1158_13430.
- 7,8-Dihydrobiopterin => Tetrahydrobiopterin. Tetrahydrobiopterin + NADP+ <=> 7,8-Dihydrobiopterin + NADPH + H+ (R11765, EC 1.5.1.3). Catalysed by dihydrofolate reductase: Hbl1158_09585, Hbl1158_11530.
- Molybdoenzyme molybdenum cofactor => Guanylyl molybdenum cofactor. Molybdoenzyme molybdenum cofactor + GTP <=> Guanylyl molybdenum cofactor + Diphosphate (R11581, EC 2.7.7.77). Catalysed by molybdenum cofactor guanylyltransferase: Hbl1158_13670.
- 5-Phospho-alpha-D-ribose 1-diphosphate + 4-Hydroxybenzoate => 4-(beta-D-Ribofuranosyl)phenol 5'-phosphate. 5-Phospho-alpha-D-ribose 1-diphosphate + 4-Hydroxybenzoate <=> 4-(beta-D-Ribofuranosyl)phenol 5'-phosphate + CO2 + Diphosphate (R11102, EC 2.4.2.54). Catalysed by beta-ribofuranosylaminobenzene 5'-phosphate synthase: Hbl1158_12655.

## Modules complete in this genome
- Molybdenum cofactor biosynthesis, GTP => molybdenum cofactor (M00880)
